KBase model GCF_000186365.1: Transport, Inner Membrane
Organism: Desulfurococcus mucosus DSM 2162
7 reactions and 9 genes.
The model file names no subsystems; reactions are grouped by the subsystem or pathway that their identifiers have in BiGG, VMH, KEGG or MetaCyc, so a group may be only a fragment of its pathway.

1. Cob(1)alamin transport via ABC system (rxn10147_c0), EC 3.6.3.33
   H2O [cytosol] + ATP [cytosol] + Cbl [extracellular space] -> ADP [cytosol] + Phosphate [cytosol] + H+ [cytosol] + Cbl [cytosol]
   Genes: DESMU_RS03340 and DESMU_RS00740

2. ATP phosphohydrolase (disaccharide-importing) (rxn05608_c0), EC 3.6.3.18
   H2O [cytosol] + ATP [cytosol] + Amylotriose [extracellular space] -> ADP [cytosol] + Phosphate [cytosol] + H+ [cytosol] + Amylotriose [cytosol]
   Genes: DESMU_RS02645 and DESMU_RS00660 and DESMU_RS00655

3. Maltose-ABC transport (rxn05170_c0), EC 3.6.3.18, 3.6.3.19, 3.A.1.1.-
   H2O [cytosol] + ATP [cytosol] + Maltose [extracellular space] -> ADP [cytosol] + Phosphate [cytosol] + H+ [cytosol] + Maltose [cytosol]
   Genes: DESMU_RS00660 and DESMU_RS02645 and DESMU_RS00655

4. monosaccharide-transporting ATPase (rxn05160_c0), EC 3.6.3.17
   H2O [cytosol] + ATP [cytosol] + D-Ribose [extracellular space] -> ADP [cytosol] + Phosphate [cytosol] + H+ [cytosol] + D-Ribose [cytosol]
   Genes: DESMU_RS00090 and DESMU_RS00095

5. maltohexaose transport via ABC system (rxn10174_c0)
   H2O [cytosol] + ATP [cytosol] + Maltohexaose [extracellular space] -> ADP [cytosol] + Phosphate [cytosol] + H+ [cytosol] + Maltohexaose [cytosol]
   Genes: DESMU_RS00660 or DESMU_RS02645 or DESMU_RS00655

6. thiamine transport via ABC system (rxn05177_c0), EC 7.6.2.p
   H2O [cytosol] + ATP [cytosol] + Thiamin [extracellular space] -> ADP [cytosol] + Phosphate [cytosol] + H+ [cytosol] + Thiamin [cytosol]
   Genes: DESMU_RS01345 and DESMU_RS01350

7. manganese transport in via proton symport (rxn05618_c0), EC 2.A.55.-.-
   Mn2+ [extracellular space] + H+ [extracellular space] -> Mn2+ [cytosol] + H+ [cytosol]